# Virion - Lassa virus and SFTS virus - Apaloderma vittatum (bar-tailed trogon)
KEGG pathway avit03273
Organism: Apaloderma vittatum (bar-tailed trogon) (Eukaryotes > Animals > Birds > other Telluraves)
Derived from the reference map by orthology, which does not show that the pathway is active here.
Only part of this genome's gene assignments is listed here.
Class: Genetic Information Processing > Information processing in viruses

Genes
  104271171: dystroglycan 1 [K06265]
  TFRC (104267123): transferrin receptor protein 1 [K06503]
  LAMP2 (104268271): lysosome-associated membrane glycoprotein 2 [K06528]
  LAMP1 (104277171): lysosome-associated membrane glycoprotein 1 [K06528]
  104271698: hepatic lectin-like [K06563]
  NRP2 (104276019): neuropilin 2 [K06819]
  MYH10 (104270219): LOW QUALITY PROTEIN: myosin-10 [K10352]
  MYH9 (104277921): myosin-9 isoform X1 [K10352]
  MYH11 (104279581): myosin-11 isoform X1 [K10352]
  PCDH20 (104269220): protocadherin-20 [K16498]
  104270354: LOW QUALITY PROTEIN: protocadherin-1-like [K16498]
  104271199: protocadherin-11 X-linked-like [K16498]
  104279190: LOW QUALITY PROTEIN: protocadherin-9-like [K16498]
